Organism: Homo sapiens

Predicted complexes listed under this subunit:
1. [this subunit], PHF7 [hu.MAP]
2. [this subunit], PHF7, NUAK2 [hu.MAP3]

Subunit: PPP1R12A